Pathway: Histidine metabolism - Sporothrix schenckii
KEGG pathway ssck00340
Organism: Sporothrix schenckii (Eukaryotes > Fungi > Ascomycetes > Sordariomycetes)
Genes are placed on KEGG's reference pathway by orthology. The organism may not use every step.
Class: Metabolism > Amino acid metabolism

Histidine biosynthesis, PRPP => histidine (module M00026, complete in this genome):
1. 5-Phospho-alpha-D-ribose 1-diphosphate <=> 1-(5-Phospho-D-ribosyl)-ATP. 1-(5-Phospho-D-ribosyl)-ATP + Diphosphate <=> ATP + 5-Phospho-alpha-D-ribose 1-diphosphate (R01071, EC 2.4.2.17). Catalysed by ATP phosphoribosyltransferase: SPSK_06362.
2. 1-(5-Phospho-D-ribosyl)-ATP => Phosphoribosyl-AMP. 1-(5-Phospho-D-ribosyl)-ATP + H2O <=> Phosphoribosyl-AMP + Diphosphate (R04035, EC 3.6.1.31). Catalysed by phosphoribosyl-ATP pyrophosphohydrolase / phosphoribosyl-AMP cyclohydrolase / histidinol dehydrogenase: SPSK_01021.
3. Phosphoribosyl-AMP => 5-(5-Phospho-D-ribosylaminoformimino)-1-(5-phosphoribosyl)-imidazole-4-carboxamide. Phosphoribosyl-AMP + H2O <=> 5-(5-Phospho-D-ribosylaminoformimino)-1-(5-phosphoribosyl)-imidazole-4-carboxamide (R04037, EC 3.5.4.19). Catalysed by phosphoribosyl-ATP pyrophosphohydrolase / phosphoribosyl-AMP cyclohydrolase / histidinol dehydrogenase: SPSK_01021.
4. 5-(5-Phospho-D-ribosylaminoformimino)-1-(5-phosphoribosyl)-imidazole-4-carboxamide <=> N-(5'-Phospho-D-1'-ribulosylformimino)-5-amino-1-(5''-phospho-D-ribosyl)-4-imidazolecarboxamide (R04640, EC 5.3.1.16). Catalysed by phosphoribosylformimino-5-aminoimidazole carboxamide ribotide isomerase: SPSK_07823.
5. N-(5'-Phospho-D-1'-ribulosylformimino)-5-amino-1-(5''-phospho-D-ribosyl)-4-imidazolecarboxamide => D-erythro-1-(Imidazol-4-yl)glycerol 3-phosphate. N-(5'-Phospho-D-1'-ribulosylformimino)-5-amino-1-(5''-phospho-D-ribosyl)-4-imidazolecarboxamide + L-Glutamine <=> D-erythro-1-(Imidazol-4-yl)glycerol 3-phosphate + 1-(5'-Phosphoribosyl)-5-amino-4-imidazolecarboxamide + L-Glutamate (R04558, EC 4.3.2.10). Catalysed by imidazole glycerol-phosphate synthase: SPSK_09025.
6. D-erythro-1-(Imidazol-4-yl)glycerol 3-phosphate => 3-(Imidazol-4-yl)-2-oxopropyl phosphate. D-erythro-1-(Imidazol-4-yl)glycerol 3-phosphate <=> 3-(Imidazol-4-yl)-2-oxopropyl phosphate + H2O (R03457, EC 4.2.1.19). Catalysed by imidazoleglycerol-phosphate dehydratase: SPSK_10999.
7. 3-(Imidazol-4-yl)-2-oxopropyl phosphate <=> L-Histidinol phosphate. L-Histidinol phosphate + 2-Oxoglutarate <=> 3-(Imidazol-4-yl)-2-oxopropyl phosphate + L-Glutamate (R03243, EC 2.6.1.9). Catalysed by histidinol-phosphate aminotransferase: SPSK_01755.
8. L-Histidinol phosphate => L-Histidinol. L-Histidinol phosphate + H2O <=> L-Histidinol + Orthophosphate (R03013, EC 3.1.3.15). Catalysed by histidinol-phosphatase (PHP family): SPSK_00564.
9. L-Histidinol => L-Histidinal. L-Histidinol + NAD+ <=> L-Histidinal + NADH + H+ (R03012, EC 1.1.1.23). Catalysed by phosphoribosyl-ATP pyrophosphohydrolase / phosphoribosyl-AMP cyclohydrolase / histidinol dehydrogenase: SPSK_01021.
10. L-Histidinal => L-Histidine. L-Histidinal + H2O + NAD+ <=> L-Histidine + NADH + H+ (R01163, EC 1.1.1.23). Catalysed by phosphoribosyl-ATP pyrophosphohydrolase / phosphoribosyl-AMP cyclohydrolase / histidinol dehydrogenase: SPSK_01021.

Ergothioneine biosynthesis, fungi, histidine => ergothioneine (module M01061, complete in this genome):
1. L-Histidine => Hercynine. L-Histidine + 3 S-Adenosyl-L-methionine + H+ <=> Hercynine + 3 S-Adenosyl-L-homocysteine (R01169, EC 2.1.1.44). Catalysed by L-histidine Nalpha-methyltransferase / hercynylcysteine S-oxide synthase: SPSK_08945.
2. Hercynine => S-(Hercyn-2-yl)-L-cysteine S-oxide. Hercynine + L-Cysteine + Oxygen <=> S-(Hercyn-2-yl)-L-cysteine S-oxide + H2O (R11014, EC 1.21.3.10). Catalysed by L-histidine Nalpha-methyltransferase / hercynylcysteine S-oxide synthase: SPSK_08945.
3. S-(Hercyn-2-yl)-L-cysteine S-oxide => Ergothioneine. S-(Hercyn-2-yl)-L-cysteine S-oxide + Reduced acceptor <=> Ergothioneine + Pyruvate + Ammonia + Acceptor (R11023, EC 4.4.1.36). Catalysed by hercynylcysteine S-oxide lyase: SPSK_01141.

Further reactions:
Imidazole-4-acetaldehyde => Imidazole-4-acetate. Imidazole-4-acetaldehyde + NAD+ + H2O <=> Imidazole-4-acetate + NADH + H+ (R04065, EC 1.2.1.3). Catalysed by aldehyde dehydrogenase (NAD+): SPSK_05230, SPSK_06251, SPSK_00262, SPSK_00777, SPSK_07521.
N-Methylhistamine => Methylimidazole acetaldehyde. N-Methylhistamine + H2O + Oxygen <=> Methylimidazole acetaldehyde + Ammonia + Hydrogen peroxide (R04674, EC 1.4.3.4). Catalysed by monoamine oxidase: SPSK_07297.
Carnosine => beta-Alanyl-N(pi)-methyl-L-histidine. S-Adenosyl-L-methionine + Carnosine <=> S-Adenosyl-L-homocysteine + beta-Alanyl-N(pi)-methyl-L-histidine (R02144, EC 2.1.1.22). Catalysed by carnosine N-methyltransferase: SPSK_05253.

Modules complete in this genome:
Histidine biosynthesis, PRPP => histidine (M00026)
Ergothioneine biosynthesis, fungi, histidine => ergothioneine (M01061)
